Isopentenyl diphosphate biosynthesis via DXP pathway in Blautia segnis

Class: Isoprenoid biosynthesis. Proteins placed by automatic annotation (unreviewed entries).

Sub-pathway: isopentenyl diphosphate from 1-deoxy-D-xylulose 5-phosphate
Step 1 of 6: 1-deoxy-D-xylulose-5-phosphate reductoisomerase (EC 1.1.1.267). Genes: dxr (H8S54_00345, A0A8I0DPN3)
  2-C-methyl-D-erythritol 4-phosphate + NADP(+) = 1-deoxy-D-xylulose 5-phosphate + NADPH + H(+) [RHEA:13717]
Step 2 of 6: 2-C-methyl-D-erythritol 4-phosphate cytidylyltransferase (EC 2.7.7.60). Genes: ispD (H8S54_05085, A0A8I0A9J5)
  2-C-methyl-D-erythritol 4-phosphate + CTP + H(+) = 4-CDP-2-C-methyl-D-erythritol + diphosphate [RHEA:13429]
Step 3 of 6: 4-(cytidine 5'-diphospho)-2-C-methyl-D-erythritol kinase (EC 2.7.1.148). Genes: ispE (H8S54_03275, A0A8I0A902)
  4-CDP-2-C-methyl-D-erythritol + ATP = 4-CDP-2-C-methyl-D-erythritol 2-phosphate + ADP + H(+) [RHEA:18437]
Step 4 of 6: 2-C-methyl-D-erythritol 2,4-cyclodiphosphate synthase (EC 4.6.1.12). Genes: ispF (H8S54_11675, A0A8I0DPL2)
  4-CDP-2-C-methyl-D-erythritol 2-phosphate = 2-C-methyl-D-erythritol 2,4-cyclic diphosphate + CMP [RHEA:23864]
Step 5 of 6: (E)-4-hydroxy-3-methylbut-2-enyl-diphosphate synthase (flavodoxin) (EC 1.17.7.3). Genes: ispG (H8S54_11860, A0A8I0ABU3)
  (2E)-4-hydroxy-3-methylbut-2-enyl diphosphate + oxidized [flavodoxin] + H2O + 2 H(+) = 2-C-methyl-D-erythritol 2,4-cyclic diphosphate + reduced [flavodoxin] [RHEA:43604]
Step 6 of 6: 4-hydroxy-3-methylbut-2-enyl diphosphate reductase (EC 1.17.7.4). Genes: ispH (H8S54_06600, A0A8I0AD05)
  dimethylallyl diphosphate + 2 oxidized [2Fe-2S]-[ferredoxin] + H2O = (2E)-4-hydroxy-3-methylbut-2-enyl diphosphate + 2 reduced [2Fe-2S]-[ferredoxin] + 2 H(+) [RHEA:24825]
  isopentenyl diphosphate + 2 oxidized [2Fe-2S]-[ferredoxin] + H2O = (2E)-4-hydroxy-3-methylbut-2-enyl diphosphate + 2 reduced [2Fe-2S]-[ferredoxin] + 2 H(+) [RHEA:24488]
